Novobiocin biosynthesis - Thermococcus pacificus
KEGG pathway tpaf00401
Organism: Thermococcus pacificus (Prokaryotes > Archaea > Methanobacteriota > Thermococcus)
The steps and any description are KEGG's general ones. This genome's genes are matched to them by orthology.
Class: Metabolism > Biosynthesis of other secondary metabolites

Reactions
* L-Tyrosine <=> 3-(4-Hydroxyphenyl)pyruvate. L-Tyrosine + 2-Oxoglutarate <=> 3-(4-Hydroxyphenyl)pyruvate + L-Glutamate (R00734, EC 2.6.1.1, 2.6.1.9). Catalysed by aspartate aminotransferase: A3L08_00190; histidinol-phosphate aminotransferase: A3L08_05895.
